Pathway: Arginine and proline metabolism - Sulfurovum mangrovi
KEGG pathway smab00330
Organism: Sulfurovum mangrovi (Prokaryotes > Bacteria > Campylobacterota > Sulfurovum)
Derived from the reference map by orthology, which does not show that the pathway is active here.
Class: Metabolism > Amino acid metabolism

Proline biosynthesis, glutamate => proline (module M00015, complete in this genome)
(1) L-Glutamate => L-Glutamyl 5-phosphate. ATP + L-Glutamate <=> ADP + L-Glutamyl 5-phosphate (R00239, EC 2.7.2.11). Catalysed by glutamate 5-kinase: proB (LN246_04365), proB (LN246_04580), proB (LN246_10050).
(2) L-Glutamyl 5-phosphate => L-Glutamate 5-semialdehyde. L-Glutamate 5-semialdehyde + Orthophosphate + NADP+ <=> L-Glutamyl 5-phosphate + NADPH + H+ (R03313, EC 1.2.1.41). Catalysed by glutamate-5-semialdehyde dehydrogenase: LN246_04565.
(3) L-Glutamate 5-semialdehyde <=> (S)-1-Pyrroline-5-carboxylate. L-Glutamate 5-semialdehyde <=> (S)-1-Pyrroline-5-carboxylate + H2O (R03314). Non-enzymatic.
(4) (S)-1-Pyrroline-5-carboxylate <=> L-Proline. L-Proline + NADP+ <=> (S)-1-Pyrroline-5-carboxylate + NADPH + H+ (R01251, EC 1.5.1.2). Catalysed by pyrroline-5-carboxylate reductase: LN246_04575.

Proline degradation, proline => glutamate (module M00970, complete in this genome)
(1) L-Proline => (S)-1-Pyrroline-5-carboxylate. L-Proline + Quinone <=> (S)-1-Pyrroline-5-carboxylate + Hydroquinone (R01253, EC 1.5.5.2). Catalysed by RHH-type transcriptional regulator, proline utilization regulon repressor / proline dehydrogenase / delta 1-pyrroline-5-carboxylate dehydrogenase: LN246_04585.
(2) (S)-1-Pyrroline-5-carboxylate <=> L-Glutamate 5-semialdehyde. L-Glutamate 5-semialdehyde <=> (S)-1-Pyrroline-5-carboxylate + H2O (R03314). Non-enzymatic.
(3) L-Glutamate 5-semialdehyde => L-Glutamate. L-Glutamate 5-semialdehyde + NADP+ + H2O <=> L-Glutamate + NADPH + H+ (R13148, EC 1.2.1.88). Catalysed by RHH-type transcriptional regulator, proline utilization regulon repressor / proline dehydrogenase / delta 1-pyrroline-5-carboxylate dehydrogenase: LN246_04585.

Further reactions
* L-Arginine => Agmatine. L-Arginine <=> Agmatine + CO2 (R00566, EC 4.1.1.19). Catalysed by arginine decarboxylase: speA (LN246_08145).
* (S)-1-Pyrroline-5-carboxylate <=> L-Proline. L-Proline + NAD+ <=> (S)-1-Pyrroline-5-carboxylate + NADH + H+ (R01248, EC 1.5.1.2). Catalysed by pyrroline-5-carboxylate reductase: LN246_04575.
* N-Carbamoylputrescine => Putrescine. N-Carbamoylputrescine + H2O <=> Putrescine + CO2 + Ammonia (R01152, EC 3.5.1.53). Catalysed by N-carbamoylputrescine amidase: LN246_11620.
* Carboxyspermidine => Spermidine. Carboxyspermidine <=> Spermidine + CO2 (R09081, EC 4.1.1.96). Catalysed by carboxynorspermidine decarboxylase: nspC (LN246_09210).
* N1-[(S)-3-amino-3-carboxypropyl]agmatine => N1-(3-Aminopropyl)agmatine. N1-[(S)-3-amino-3-carboxypropyl]agmatine <=> N1-(3-Aminopropyl)agmatine + CO2 (R13284, EC 4.1.1.127). Catalysed by carboxyaminopropylagmatine decarboxylase: nspC.
* L-Glutamate 5-semialdehyde => L-Glutamate. L-Glutamate 5-semialdehyde + NAD+ + H2O <=> L-Glutamate + NADH + H+ (R00245, EC 1.2.1.88). Catalysed by RHH-type transcriptional regulator, proline utilization regulon repressor / proline dehydrogenase / delta 1-pyrroline-5-carboxylate dehydrogenase: LN246_04585.
* (S)-1-Pyrroline-5-carboxylate => L-Glutamate. (S)-1-Pyrroline-5-carboxylate + NAD+ + 2 H2O <=> L-Glutamate + NADH + H+ (R00707, EC 1.2.1.88). Catalysed by RHH-type transcriptional regulator, proline utilization regulon repressor / proline dehydrogenase / delta 1-pyrroline-5-carboxylate dehydrogenase: LN246_04585.
* L-1-Pyrroline-3-hydroxy-5-carboxylate => Hydroxyproline. Hydroxyproline + NAD+ <=> L-1-Pyrroline-3-hydroxy-5-carboxylate + NADH + H+ (R03291, EC 1.5.1.2). Catalysed by pyrroline-5-carboxylate reductase: LN246_04575.
* L-1-Pyrroline-3-hydroxy-5-carboxylate => Hydroxyproline. Hydroxyproline + NADP+ <=> L-1-Pyrroline-3-hydroxy-5-carboxylate + NADPH + H+ (R03293, EC 1.5.1.2). Catalysed by pyrroline-5-carboxylate reductase: LN246_04575.
* L-4-Hydroxyglutamate semialdehyde => L-erythro-4-Hydroxyglutamate. L-erythro-4-Hydroxyglutamate + NADH + H+ <=> L-4-Hydroxyglutamate semialdehyde + NAD+ + H2O (R05051, EC 1.2.1.88). Catalysed by RHH-type transcriptional regulator, proline utilization regulon repressor / proline dehydrogenase / delta 1-pyrroline-5-carboxylate dehydrogenase: LN246_04585.
* L-erythro-4-Hydroxyglutamate => (4R)-4-Hydroxy-2-oxoglutarate. L-erythro-4-Hydroxyglutamate + 2-Oxoglutarate <=> (4R)-4-Hydroxy-2-oxoglutarate + L-Glutamate (R05052, EC 2.6.1.1). Catalysed by aspartate aminotransferase: LN246_08155.
* L-1-Pyrroline-3-hydroxy-5-carboxylate => L-erythro-4-Hydroxyglutamate. L-1-Pyrroline-3-hydroxy-5-carboxylate + NAD+ + 2 H2O <=> L-erythro-4-Hydroxyglutamate + NADH + H+ (R04444, EC 1.2.1.88). Catalysed by RHH-type transcriptional regulator, proline utilization regulon repressor / proline dehydrogenase / delta 1-pyrroline-5-carboxylate dehydrogenase: LN246_04585.
* L-1-Pyrroline-3-hydroxy-5-carboxylate => L-erythro-4-Hydroxyglutamate. L-1-Pyrroline-3-hydroxy-5-carboxylate + NADP+ + 2 H2O <=> L-erythro-4-Hydroxyglutamate + NADPH + H+ (R04445, EC 1.2.1.88). Catalysed by RHH-type transcriptional regulator, proline utilization regulon repressor / proline dehydrogenase / delta 1-pyrroline-5-carboxylate dehydrogenase: LN246_04585.
* Carboxynorspermidine => Norspermidine. Carboxynorspermidine <=> Norspermidine + CO2 (R09082, EC 4.1.1.96). Catalysed by carboxynorspermidine decarboxylase: nspC.

Modules complete in this genome
* Proline biosynthesis, glutamate => proline (M00015)
* Proline degradation, proline => glutamate (M00970)
